CDP-diacylglycerol biosynthesis in Caenimonas koreensis DSM 17982

Class: Phospholipid metabolism. Proteins placed by automatic annotation (unreviewed entries).

Sub-pathway: CDP-diacylglycerol from sn-glycerol 3-phosphate
Step 3 of 3: phosphatidate cytidylyltransferase (EC 2.7.7.41). Genes: GHT07_12805 (A0A844B4L7)
  a 1,2-diacyl-sn-glycero-3-phosphate + CTP + H(+) = a CDP-1,2-diacyl-sn-glycerol + diphosphate [RHEA:16229]
